Pantothenate/CoA biosynthesis in Methylorubrum extorquens AM1

Genome GCF_000022685.1 (Alphaproteobacteria); 7 of 13 orthologous groups present.

- PanB, Ketopantoate hydroxymethyltransferase (COG0413; EC 2.1.2.11): MEXAM1_RS08135 (WP_003602574.1, 274 aa)
  (6R)-5,10-methylene-5,6,7,8-tetrahydrofolate + 3-methyl-2-oxobutanoate + H2O = 2-dehydropantoate + (6S)-5,6,7,8-tetrahydrofolate
- PanE, Ketopantoate reductase (COG1893; EC 1.1.1.169): MEXAM1_RS10065 (WP_012752770.1, 335 aa), MEXAM1_RS14820 (WP_012753196.1, 312 aa)
  (R)-pantoate + NADP(+) = 2-dehydropantoate + NADPH + H(+)
- PanC, Pantothenate synthetase (pantoate--beta-alanine ligase, AMP-forming) (COG0414; EC 6.3.2.1): MEXAM1_RS10555 (WP_003603576.1, 285 aa)
  (R)-pantoate + beta-alanine + ATP = (R)-pantothenate + AMP + diphosphate + H(+)
- CoaA, Pantothenate kinase (COG1072; EC 2.7.1.33): MEXAM1_RS11945 (WP_003597366.1, 337 aa)
  (R)-pantothenate + ATP = (R)-4'-phosphopantothenate + ADP + H(+)
- CoaBC, Phosphopantothenoylcysteine synthetase (COG0452; EC 4.1.1.36;EC 6.3.2.5): MEXAM1_RS20295 (WP_015857338.1, 428 aa)
  N-[(R)-4-phosphopantothenoyl]-L-cysteine + H(+) = (R)-4'-phosphopantetheine + CO2; (R)-4'-phosphopantothenate + L-cysteine + CTP = N-[(R)-4-phosphopantothenoyl]-L-cysteine + CMP + diphosphate + H(+)
- CoaD, Phosphopantetheine adenylyltransferase (COG0669; EC 2.7.7.3): MEXAM1_RS23750 (WP_003604674.1, 167 aa)
  (R)-4'-phosphopantetheine + ATP + H(+) = 3'-dephospho-CoA + diphosphate
- CoaE, Dephospho-CoA kinase (COG0237; EC 2.7.1.24): MEXAM1_RS06595 (WP_003597696.1, 206 aa)
  3'-dephospho-CoA + ATP = ADP + CoA + H(+)
Not found in this genome: PanD (COG0853), GadA (COG0076), aPPS (COG1701), PanK (COG5146), PoK (COG1829), CAB4 (COG1019)
